Phosphatidylglycerol biosynthesis in Candidatus Kinetoplastidibacterium galati TCC219

Class: Phospholipid metabolism. Proteins placed by automatic annotation (unreviewed entries).

Sub-pathway: phosphatidylglycerol from CDP-diacylglycerol
Step 2 of 2: phosphatidylglycerophosphatase (EC 3.1.3.27). Genes: ST1E_0573 (M1LTV6)
  a 1,2-diacyl-sn-glycero-3-phospho-(1'-sn-glycero-3'-phosphate) + H2O = a 1,2-diacyl-sn-glycero-3-phospho-(1'-sn-glycerol) + phosphate [RHEA:33751]
